Organism: Eucalyptus grandis
Source: MapMan bin assignment (PLAZA 5.0)

Transporter (2):
LOC104419063, LOC104453986

Transporter (1):
- LOC104422390 (ABC transporter G family member 31)

MapMan bin: Phytohormone action > abscisic acid > transport
Identifier: 11.1.4
Parent bin: Phytohormone action > abscisic acid
Child terms with annotated genes: Phytohormone action > abscisic acid > transport > abscisic acid transporter (AIT) (2); Phytohormone action > abscisic acid > transport > abscisic acid transporter (ABCG31) (1)
